DUMP biosynthesis in Candidatus Regiella insecticola LSR1

Class: Pyrimidine metabolism. Proteins placed by automatic annotation (unreviewed entries).

Sub-pathway: dUMP from dCTP (dUTP route)
Step 1 of 2: dCTP deaminase (EC 3.5.4.13). Genes: dcd (REG_1555, E0WUM6)
  dCTP + H2O + H(+) = dUTP + NH4(+) [RHEA:22680]
Step 2 of 2: dUTP diphosphatase (EC 3.6.1.23). Genes: dut (REG_1494, E0WTW4)
  dUTP + H2O = dUMP + diphosphate + H(+) [RHEA:10248]
